Glycine cleavage in Gimibacter soli 6D33

Genome GCF_028463845.1 (Alphaproteobacteria); 5 of 5 orthologous groups present.

- GcvP1, Glycine cleavage system protein P (pyridoxal-binding), N-terminal domain (COG0403; EC 1.4.4.2): PH603_RS13845 (WP_289503130.1, 448 aa)
  N(6)-[(R)-lipoyl]-L-lysyl-[glycine-cleavage complex H protein] + glycine + H(+) = N(6)-[(R)-S(8)-aminomethyldihydrolipoyl]-L-lysyl-[glycine-cleavage complex H protein] + CO2
- GcvP2, Glycine cleavage system protein P (pyridoxal-binding), C-terminal domain (COG1003; EC 1.4.4.2): PH603_RS13840 (WP_289503129.1, 519 aa)
  N(6)-[(R)-lipoyl]-L-lysyl-[glycine-cleavage complex H protein] + glycine + H(+) = N(6)-[(R)-S(8)-aminomethyldihydrolipoyl]-L-lysyl-[glycine-cleavage complex H protein] + CO2
- GcvT, Glycine cleavage system protein T (aminomethyltransferase) (COG0404; EC 2.1.2.10): PH603_RS13855 (WP_289503132.1, 376 aa)
  N(6)-[(R)-S(8)-aminomethyldihydrolipoyl]-L-lysyl-[protein] + (6S)-5,6,7,8-tetrahydrofolate = N(6)-[(R)-dihydrolipoyl]-L-lysyl-[protein] + (6R)-5,10-methylene-5,6,7,8-tetrahydrofolate + NH4(+)
- GcvH, Glycine cleavage system protein H (lipoate-binding) (COG0509): PH603_RS13850 (WP_289503131.1, 123 aa)
- Lpd, Dihydrolipoyl dehydrogenase (COG1249; EC 1.8.1.4): PH603_RS02775 (WP_289504402.1, 686 aa), PH603_RS10120 (WP_289502380.1, 462 aa), PH603_RS10345 (WP_289502449.1, 465 aa), PH603_RS15825 (WP_289503727.1, 468 aa), PH603_RS16115 (WP_289503784.1, 452 aa)
  N(6)-[(R)-dihydrolipoyl]-L-lysyl-[protein] + NAD(+) = N(6)-[(R)-lipoyl]-L-lysyl-[protein] + NADH + H(+)
